Organism: Mimulus guttatus
Source: MguttatusCyc enzyme list, placed on PMN pathways by enzyme name (computationally predicted pathway/genome database)

Reactions in order:
1. dioxygen + α-linolenate => 13(S)-HPOTE (EC 1.13.11.12)
   enzyme: linolenate 13S-lipoxygenase, encoded by Migut.D00553, Migut.D00557, Migut.D00554, Migut.D00555, Migut.K00706, Migut.I01086, Migut.D00552, Migut.D00556
2. 13(S)-HPOTE => H2O + (9Z,13S,15Z)-12,13-epoxyoctadeca-9,11,15-trienoate (EC 4.2.1.92)
   enzyme: allene oxide synthase, encoded by Migut.C00664, Migut.B00287, Migut.O00603, Migut.N01221, Migut.N02681
3. (9Z,13S,15Z)-12,13-epoxyoctadeca-9,11,15-trienoate => 12-oxo-cis-10,15-phytodienoate (EC 5.3.99.6)
   enzyme: allene oxide cyclase, encoded by Migut.B00287, Migut.E00309, Migut.E00308, Migut.N01221, Migut.H00198
4. H+ + NADPH + 12-oxo-cis-10,15-phytodienoate => NADP+ + 3-oxo-2-(cis-2'-pentenyl)-cyclopentane-1-octanoate (EC 1.3.1.42)
   enzyme: 12-oxophytodienoate reductase, encoded by Migut.C01337, Migut.B00747, Migut.B00748, Migut.B00745, Migut.B00740, Migut.B00741, Migut.B00743, Migut.B00742, Migut.B00744, Migut.B00746, Migut.M01916, Migut.J00934, Migut.O00077
5. 3-oxo-2-(cis-2'-pentenyl)-cyclopentane-1-octanoate + coenzyme A + ATP => 3-oxo-2-(cis-2'-pentenyl)-cyclopentane-1-octanoyl-CoA + AMP + diphosphate (EC 6.2.1)
   enzyme: 3-oxo-2-(2'-[Z]-pentenyl)cyclopentane-1-octanoate CoA ligase, encoded by Migut.C00928, Migut.K00705, Migut.K01444, Migut.A00583, Migut.I00520, Migut.D02264, Migut.D01239, Migut.F01685
6. 3-oxo-2-(cis-2'-pentenyl)-cyclopentane-1-octanoyl-CoA + dioxygen => 3-oxo-2-(cis-2'-pentenyl)-cyclopentane-1-(E-octa-2-enoyl)-CoA + hydrogen peroxide (EC 1.3.3.6)
   enzyme: fatty-acyl coenzyme A oxidase, encoded by Migut.A01136
7. 3-oxo-2-(cis-2'-pentenyl)-cyclopentane-1-(E-octa-2-enoyl)-CoA + H2O => 3-oxo-2-(cis-2'-pentenyl)-cyclopentane-1-(3R-hydroxyoctanoyl)-CoA (EC 4.2.1.17)
   no enzyme is linked to this step in the database
8. NAD+ + 3-oxo-2-(cis-2'-pentenyl)-cyclopentane-1-(3R-hydroxyoctanoyl)-CoA => NADH + H+ + 3-oxo-2-(cis-2'-pentenyl)-cyclopentane-1-(3-oxooctanoyl)-CoA (EC 1.1.1.35)
   no enzyme is linked to this step in the database
9. 3-oxo-2-(cis-2'-pentenyl)-cyclopentane-1-(3-oxooctanoyl)-CoA + coenzyme A => 3-oxo-2-(cis-2'-pentenyl)-cyclopentane-1-hexanoyl-CoA + acetyl-CoA (EC 2.3.1.16)
   no enzyme is linked to this step in the database
10. 3-oxo-2-(cis-2'-pentenyl)-cyclopentane-1-hexanoyl-CoA + dioxygen => 3-oxo-2-(cis-2'-pentenyl)-cyclopentane-1-(E-hexa-2-enoyl)-CoA + hydrogen peroxide (EC 1.3.3.6)
   enzyme: fatty-acyl coenzyme A oxidase, encoded by Migut.A01136
11. 3-oxo-2-(cis-2'-pentenyl)-cyclopentane-1-(E-hexa-2-enoyl)-CoA + H2O => 3-oxo-2-(cis-2'-pentenyl)-cyclopentane-1-(3R-hydroxyhexanoyl)-CoA (EC 4.2.1.17)
   no enzyme is linked to this step in the database
12. NAD+ + 3-oxo-2-(cis-2'-pentenyl)-cyclopentane-1-(3R-hydroxyhexanoyl)-CoA => NADH + H+ + 3-oxo-2-(cis-2'-pentenyl)-cyclopentane-1-(3-oxohexanoyl)-CoA (EC 1.1.1.35)
   no enzyme is linked to this step in the database
13. 3-oxo-2-(cis-2'-pentenyl)-cyclopentane-1-(3-oxohexanoyl)-CoA + coenzyme A => 3-oxo-2-(cis-2'-pentenyl)-cyclopentane-1-butanoyl-CoA + acetyl-CoA (EC 2.3.1.16)
   no enzyme is linked to this step in the database
14. 3-oxo-2-(cis-2'-pentenyl)-cyclopentane-1-butanoyl-CoA + dioxygen => 3-oxo-2-(cis-2'-pentenyl)-cyclopentane-1-(E-buta-2-enoyl)-CoA + hydrogen peroxide (EC 1.3.3.6)
   no enzyme is linked to this step in the database
15. 3-oxo-2-(cis-2'-pentenyl)-cyclopentane-1-(E-buta-2-enoyl)-CoA + H2O => 3-oxo-2-(cis-2'-pentenyl)-cyclopentane-1-(3R-hydroxybutanoyl)-CoA (EC 4.2.1.17)
   no enzyme is linked to this step in the database
16. NAD+ + 3-oxo-2-(cis-2'-pentenyl)-cyclopentane-1-(3R-hydroxybutanoyl)-CoA => NADH + H+ + 3-oxo-2-(cis-2'-pentenyl)-cyclopentane-1-(3-oxobutanoyl)-CoA (EC 1.1.1.35)
   no enzyme is linked to this step in the database
17. 3-oxo-2-(cis-2'-pentenyl)-cyclopentane-1-(3-oxobutanoyl)-CoA + coenzyme A => (+)-7-epi-jasmonoyl-CoA + acetyl-CoA (EC 2.3.1.16)
   no enzyme is linked to this step in the database
18. (+)-7-epi-jasmonoyl-CoA + H2O => H+ + (+)-7-epi-jasmonate + coenzyme A (EC 3.1.2.20)
   no enzyme is linked to this step in the database
19. (+)-7-epi-jasmonate <=> (-)-jasmonate (spontaneous)

Genes (38): Migut.D00553, Migut.D00557, Migut.D00554, Migut.D00555, Migut.K00706, Migut.I01086, Migut.D00552, Migut.D00556, Migut.C00664, Migut.B00287, Migut.O00603, Migut.N01221, Migut.N02681, Migut.E00309, Migut.E00308, Migut.H00198, Migut.C01337, Migut.B00747, Migut.B00748, Migut.B00745, Migut.B00740, Migut.B00741, Migut.B00743, Migut.B00742, Migut.B00744, Migut.B00746, Migut.M01916, Migut.J00934, Migut.O00077, Migut.C00928, Migut.K00705, Migut.K01444, Migut.A00583, Migut.I00520, Migut.D02264, Migut.D01239, Migut.F01685, Migut.A01136

This is the pathway jasmonic acid biosynthesis

Identifier: PWY-735
Synonyms: jasmonate biosynthesis
Pathway class: Jasmonate Biosynthesis; Fatty Acid Derivative Biosynthesis
Evidence in the reference record: computational

Summary (from the reference record of this pathway):
Jasmonic acid (JA), its cyclic precursors and derivatives are collectively referred to as jasmonates (JAs). Jasmonates are important intracellular regulators mediating diverse developmental processes, such as seed germination, flower and fruit development, leaf abscission, and senescence [PMID 11607536]. In addition, jasmonates induce plant defense responses against a group of pathogens [PMID 10066616] and mechanical or herbivorous insect-driven wounding [PMID 1594598]. JA biosynthesis starts with the conversion of linolenate to 12-oxo-phytodienoate (OPDA) in the chloroplast, by sequential actions of lipoxygenase (LOX), allene oxide synthase (AOS) and allene oxide cyclase (AOC). OPDA once formed in the chloroplast needs to be transported into the peroxisome where it is reduced by OPDA reductase to give rise to 3-oxo-2(cis-2'-pentenyl)-cyclopentane-1-octanoate (OPC8). OPC8, in its CoA form, is converted to JA by shortening six carbons from the octanoate side chain via three cycles of beta oxidation. The final steps of JA synthesis is catalyzed by three core enzymes of the beta-oxidation cycle, acyl-CoA oxidase (ACX), multifunctional protein containing 2-trans-enoyl-CoA hydratase and 3-hydroxyacyl-CoA dehydrogenase activities, and 3-ketoacyl-CoA thiolase (KAT). JA biosynthesis is regulated at the transcriptional level. Strong correlation of gene expression of the Arabidopsis OPR3 (At2g06050) with 13-LOX (At1g72520, At1g17420), AOC (At3g25780), AOS (At5g42650) and OPCL1 (At1g20510) was reported in [PMID 16963437].
